Galactose metabolism - Microcebus murinus (gray mouse lemur)
KEGG pathway mmur00052
Organism: Microcebus murinus (gray mouse lemur) (Eukaryotes > Animals > Mammals > Primates)
Projected from a reference pathway through KEGG orthologs, so not all of it need apply to this organism.
Class: Metabolism > Carbohydrate metabolism

## Galactose degradation, Leloir pathway, galactose => alpha-D-glucose-1P (module M00632, complete in this genome)
(1) D-Galactose <=> alpha-D-Galactose (R10619, EC 5.1.3.3). Catalysed by aldose 1-epimerase: GALM (105884517).
(2) alpha-D-Galactose => alpha-D-Galactose 1-phosphate. ATP + alpha-D-Galactose <=> ADP + alpha-D-Galactose 1-phosphate (R01092, EC 2.7.1.6). Catalysed by galactokinase: GALK1 (105878950).
(3) alpha-D-Galactose 1-phosphate + UDP-glucose <=> UDP-alpha-D-galactose + D-Glucose 1-phosphate. UDP-glucose + alpha-D-Galactose 1-phosphate <=> D-Glucose 1-phosphate + UDP-alpha-D-galactose (R00955, EC 2.7.7.12). Catalysed by UDPglucose--hexose-1-phosphate uridylyltransferase: GALT (105874337).
(4) UDP-alpha-D-galactose <=> UDP-glucose. UDP-glucose <=> UDP-alpha-D-galactose (R00291, EC 5.1.3.2). Catalysed by UDP-glucose 4-epimerase: GALE (105863445).

## Further reactions
- D-Galactose <=> Galactitol. D-Galactose + NADH + H+ <=> Galactitol + NAD+ (R01093, EC 1.1.1.21). Catalysed by aldehyde reductase: AKR1B1 (105857397), AKR1B10 (105857399), 105860191, 105860192.
- D-Tagatose 6-phosphate <=> D-Tagatose 1,6-bisphosphate. D-Tagatose 6-phosphate + ATP <=> D-Tagatose 1,6-bisphosphate + ADP (R03236, EC 2.7.1.11). Catalysed by 6-phosphofructokinase 1: 105860408, PFKP (105860410), PFKM (105867117), PFKL (105879095).
- D-Tagatose 6-phosphate <=> D-Tagatose 1,6-bisphosphate. CTP + D-Tagatose 6-phosphate <=> CDP + D-Tagatose 1,6-bisphosphate (R03237, EC 2.7.1.11). Catalysed by 6-phosphofructokinase 1: 105860408, PFKP, PFKM, PFKL.
- D-Tagatose 6-phosphate <=> D-Tagatose 1,6-bisphosphate. UTP + D-Tagatose 6-phosphate <=> UDP + D-Tagatose 1,6-bisphosphate (R03238, EC 2.7.1.11). Catalysed by 6-phosphofructokinase 1: 105860408, PFKP, PFKM, PFKL.
- D-Tagatose 6-phosphate <=> D-Tagatose 1,6-bisphosphate. ITP + D-Tagatose 6-phosphate <=> IDP + D-Tagatose 1,6-bisphosphate (R03239, EC 2.7.1.11). Catalysed by 6-phosphofructokinase 1: 105860408, PFKP, PFKM, PFKL.
- D-Galactose <=> Galactitol. D-Galactose + NADPH + H+ <=> Galactitol + NADP+ (R01095, EC 1.1.1.21). Catalysed by aldehyde reductase: AKR1B1, AKR1B10, 105860191, 105860192.
- UDP-alpha-D-galactose => Lactose. UDP-alpha-D-galactose + D-Glucose <=> UDP + Lactose (R00503, EC 2.4.1.22). Catalysed by alpha-lactalbumin: LALBA (105871521); beta-1,4-galactosyltransferase 1: B4GALT1 (105874372); beta-1,4-galactosyltransferase 2: B4GALT2 (105877433).
- Lactose => alpha-D-Glucose + D-Galactose. Lactose + H2O <=> alpha-D-Glucose + D-Galactose (R01678, EC 3.2.1.108, 3.2.1.23). Catalysed by lactase-phlorizin hydrolase: LCT (105857603); beta-galactosidase: GLB1 (105873879).
- alpha-D-Glucose <=> alpha-D-Glucose 6-phosphate. ATP + alpha-D-Glucose <=> ADP + alpha-D-Glucose 6-phosphate (R01786, EC 2.7.1.1, 2.7.1.2). Catalysed by hexokinase: HK1 (105870209), HKDC1 (105870210), HK3 (105883841), HK2 (105884567); glucokinase: GCK (105858409).
- alpha-D-Glucose 6-phosphate <=> alpha-D-Glucose. alpha-D-Glucose 6-phosphate + H2O <=> alpha-D-Glucose + Orthophosphate (R01788, EC 3.1.3.9). Catalysed by glucose-6-phosphatase: G6PC1 (105859453), G6PC2 (105880680), G6PC3 (105883539).
- alpha-D-Galactosyl-(1->3)-1D-myo-inositol <=> D-Galactose + myo-Inositol. alpha-D-Galactosyl-(1->3)-1D-myo-inositol + H2O <=> myo-Inositol + D-Galactose (R01194, EC 3.2.1.22). Catalysed by alpha-galactosidase: GLA (105872964).
- Raffinose => Sucrose. Raffinose + H2O <=> D-Galactose + Sucrose (R01103, EC 3.2.1.22). Catalysed by alpha-galactosidase: GLA.
- Sucrose => D-Glucose + D-Fructose. Sucrose + H2O <=> D-Fructose + D-Glucose (R00801, EC 3.2.1.10, 3.2.1.20, 3.2.1.48). Catalysed by sucrase-isomaltase: SI (105881524); maltase-glucoamylase: MGAM (105873257), MGAM2 (105873269); lysosomal alpha-glucosidase: GAA (105866728); neutral alpha-glucosidase C: GANC (105872498).
- Melibiose => D-Galactose + D-Glucose. Melibiose + H2O <=> D-Galactose + D-Glucose (R01101, EC 3.2.1.22). Catalysed by alpha-galactosidase: GLA.
- Stachyose => D-Galactose + Raffinose. Stachyose + H2O <=> Raffinose + D-Galactose (R03634, EC 3.2.1.22). Catalysed by alpha-galactosidase: GLA.
- D-Gal alpha 1->6D-Gal alpha 1->6D-Glucose => Melibiose + D-Galactose. D-Gal alpha 1->6D-Gal alpha 1->6D-Glucose + H2O <=> D-Galactose + Melibiose (R05549, EC 3.2.1.22). Catalysed by alpha-galactosidase: GLA.
- D-Glucose 1-phosphate <=> UDP-glucose. UTP + D-Glucose 1-phosphate <=> Diphosphate + UDP-glucose (R00289, EC 2.7.7.9). Catalysed by UTP--glucose-1-phosphate uridylyltransferase: UGP2 (105871520).
- D-Glucose 1-phosphate <=> alpha-D-Glucose 6-phosphate (R00959, EC 5.4.2.2). Catalysed by phosphoglucomutase: PGM1 (105872811); phosphoglucomutase / phosphopentomutase: PGM2 (105874851).
- 3-beta-D-Galactosyl-sn-glycerol <=> Glycerol + D-Galactose. 3-beta-D-Galactosyl-sn-glycerol + H2O <=> D-Galactose + Glycerol (R01104, EC 3.2.1.22). Catalysed by alpha-galactosidase: GLA.
- Epimelibiose <=> D-Mannose + D-Galactose. Epimelibiose + H2O <=> D-Mannose + D-Galactose (R01329, EC 3.2.1.22). Catalysed by alpha-galactosidase: GLA.
- Melibiitol <=> D-Sorbitol + D-Galactose. Melibiitol + H2O <=> D-Sorbitol + D-Galactose (R02926, EC 3.2.1.22). Catalysed by alpha-galactosidase: GLA.

## Modules complete in this genome
- Galactose degradation, Leloir pathway, galactose => alpha-D-glucose-1P (M00632)
- UDP-Gal biosynthesis, Gal => UDP-Gal (M00554)
